Organism: Methylobacterium planeticum. Proteins placed by automatic annotation (unreviewed entries).

Sub-pathway: (S)-dihydroorotate from bicarbonate
Step 1 of 3: carbamoyl-phosphate synthase (glutamine-hydrolyzing) (EC 6.3.5.5); glutaminase (EC 3.5.1.2). Genes: carA (F6X51_20515, A0A6N6MKF2)
  hydrogencarbonate + L-glutamine + 2 ATP + H2O = carbamoyl phosphate + L-glutamate + 2 ADP + phosphate + 2 H(+) [RHEA:18633]
  L-glutamine + H2O = L-glutamate + NH4(+) [RHEA:15889]
Step 1 of 3: carbamoyl-phosphate synthase (glutamine-hydrolyzing) (EC 6.3.5.5); carbamoyl-phosphate synthase (ammonia) (EC 6.3.4.16). Genes: carB (F6X51_20505, A0A6N6MLC0)
  hydrogencarbonate + L-glutamine + 2 ATP + H2O = carbamoyl phosphate + L-glutamate + 2 ADP + phosphate + 2 H(+) [RHEA:18633]
  hydrogencarbonate + NH4(+) + 2 ATP = carbamoyl phosphate + 2 ADP + phosphate + 2 H(+) [RHEA:18029]
Step 2 of 3: aspartate carbamoyltransferase (EC 2.1.3.2). Genes: pyrB (F6X51_17490, A0A6N6MRK9)
  carbamoyl phosphate + L-aspartate = N-carbamoyl-L-aspartate + phosphate + H(+) [RHEA:20013]

Sub-pathway: orotate from (S)-dihydroorotate (quinone route)
Step 1 of 1: dihydroorotate dehydrogenase (quinone) (EC 1.3.5.2). Genes: F6X51_20405 (A0A6N6MR71)
  (S)-dihydroorotate + a quinone = orotate + a quinol [RHEA:30187]

Sub-pathway: UMP from orotate
Step 1 of 2: orotate phosphoribosyltransferase (EC 2.4.2.10). Genes: pyrE (F6X51_04530, A0A6N6MWJ9)
  orotidine 5'-phosphate + diphosphate = orotate + 5-phospho-alpha-D-ribose 1-diphosphate [RHEA:10380]
Step 2 of 2: orotidine-5'-phosphate decarboxylase (EC 4.1.1.23). Genes: pyrF (F6X51_04925, A0A6N6MWZ8)
  orotidine 5'-phosphate + H(+) = UMP + CO2 [RHEA:11596]

Pathway: UMP biosynthesis via de novo pathway (pyrimidine metabolism) in Methylobacterium planeticum.
